Pathway: Fatty acid biosynthesis - Delphinus delphis (saddleback dolphin)
KEGG pathway ddp00061
Organism: Delphinus delphis (saddleback dolphin) (Eukaryotes > Animals > Mammals > Artiodactyla)
Projected from a reference pathway through KEGG orthologs, so not all of it need apply to this organism.
Class: Metabolism > Lipid metabolism

Fatty acid biosynthesis, elongation (module M00083, complete in this genome)
(1) Acetyl-[acyl-carrier protein] + Malonyl-[acyl-carrier protein] => Acetoacetyl-[acp]. Acetyl-[acyl-carrier protein] + Malonyl-[acyl-carrier protein] <=> Acetoacetyl-[acp] + CO2 + Acyl-carrier protein (R04355, EC 2.3.1.179, 2.3.1.85). Catalysed by fatty acid synthase, animal type: FASN (132414524); 3-oxoacyl-[acyl-carrier-protein] synthase II: OXSM (132425136).
(2) Acetoacetyl-[acp] <=> (3R)-3-Hydroxybutanoyl-[acyl-carrier protein]. (3R)-3-Hydroxybutanoyl-[acyl-carrier protein] + NADP+ <=> Acetoacetyl-[acp] + NADPH + H+ (R04533, EC 2.3.1.85, 1.1.1.-). Catalysed by fatty acid synthase, animal type: FASN; carbonyl reductase 4 / 3-oxoacyl-[acyl-carrier protein] reductase beta subunit: CBR4 (132427621), 132434350.
(3) (3R)-3-Hydroxybutanoyl-[acyl-carrier protein] <=> But-2-enoyl-[acyl-carrier protein]. (3R)-3-Hydroxybutanoyl-[acyl-carrier protein] <=> But-2-enoyl-[acyl-carrier protein] + H2O (R04428, EC 2.3.1.85, 4.2.1.-). Catalysed by fatty acid synthase, animal type: FASN; 3-hydroxyacyl-thioester dehydratase, animal type: HTD2 (132432410).
(4) But-2-enoyl-[acyl-carrier protein] <=> Butyryl-[acp]. Butyryl-[acp] + NADP+ <=> But-2-enoyl-[acyl-carrier protein] + NADPH + H+ (R04430, EC 2.3.1.85, 1.3.1.-). Catalysed by fatty acid synthase, animal type: FASN; mitochondrial enoyl-[acyl-carrier protein] reductase / trans-2-enoyl-CoA reductase: MECR (132429408).
(5) Butyryl-[acp] + Malonyl-[acyl-carrier protein] => 3-Oxohexanoyl-[acp]. Butyryl-[acp] + Malonyl-[acyl-carrier protein] <=> 3-Oxohexanoyl-[acp] + CO2 + Acyl-carrier protein (R04952, EC 2.3.1.179, 2.3.1.85). Catalysed by fatty acid synthase, animal type: FASN; 3-oxoacyl-[acyl-carrier-protein] synthase II: OXSM.
(6) 3-Oxohexanoyl-[acp] <=> (3R)-3-Hydroxyhexanoyl-[acyl-carrier protein]. (3R)-3-Hydroxyhexanoyl-[acyl-carrier protein] + NADP+ <=> 3-Oxohexanoyl-[acp] + NADPH + H+ (R04953, EC 2.3.1.85, 1.1.1.-). Catalysed by fatty acid synthase, animal type: FASN; carbonyl reductase 4 / 3-oxoacyl-[acyl-carrier protein] reductase beta subunit: CBR4, 132434350.
(7) (3R)-3-Hydroxyhexanoyl-[acyl-carrier protein] <=> trans-Hex-2-enoyl-[acp]. (3R)-3-Hydroxyhexanoyl-[acyl-carrier protein] <=> trans-Hex-2-enoyl-[acp] + H2O (R04954, EC 2.3.1.85, 4.2.1.-). Catalysed by fatty acid synthase, animal type: FASN; 3-hydroxyacyl-thioester dehydratase, animal type: HTD2.
(8) trans-Hex-2-enoyl-[acp] <=> Hexanoyl-[acp]. Hexanoyl-[acp] + NADP+ <=> trans-Hex-2-enoyl-[acp] + NADPH + H+ (R04956, EC 2.3.1.85, 1.3.1.-). Catalysed by fatty acid synthase, animal type: FASN; mitochondrial enoyl-[acyl-carrier protein] reductase / trans-2-enoyl-CoA reductase: MECR.
(9) Hexanoyl-[acp] + Malonyl-[acyl-carrier protein] => 3-Oxooctanoyl-[acp]. Hexanoyl-[acp] + Malonyl-[acyl-carrier protein] <=> 3-Oxooctanoyl-[acp] + CO2 + Acyl-carrier protein (R04957, EC 2.3.1.179, 2.3.1.85). Catalysed by fatty acid synthase, animal type: FASN; 3-oxoacyl-[acyl-carrier-protein] synthase II: OXSM.
(10) 3-Oxooctanoyl-[acp] <=> (3R)-3-Hydroxyoctanoyl-[acyl-carrier protein]. (3R)-3-Hydroxyoctanoyl-[acyl-carrier protein] + NADP+ <=> 3-Oxooctanoyl-[acp] + NADPH + H+ (R04536, EC 2.3.1.85, 1.1.1.-). Catalysed by fatty acid synthase, animal type: FASN; carbonyl reductase 4 / 3-oxoacyl-[acyl-carrier protein] reductase beta subunit: CBR4, 132434350.
(11) (3R)-3-Hydroxyoctanoyl-[acyl-carrier protein] <=> trans-Oct-2-enoyl-[acp]. (3R)-3-Hydroxyoctanoyl-[acyl-carrier protein] <=> trans-Oct-2-enoyl-[acp] + H2O (R04537, EC 2.3.1.85, 4.2.1.-). Catalysed by fatty acid synthase, animal type: FASN; 3-hydroxyacyl-thioester dehydratase, animal type: HTD2.
(12) trans-Oct-2-enoyl-[acp] <=> Octanoyl-[acp]. Octanoyl-[acp] + NADP+ <=> trans-Oct-2-enoyl-[acp] + NADPH + H+ (R04959, EC 2.3.1.85, 1.3.1.-). Catalysed by fatty acid synthase, animal type: FASN; mitochondrial enoyl-[acyl-carrier protein] reductase / trans-2-enoyl-CoA reductase: MECR.
(13) Octanoyl-[acp] + Malonyl-[acyl-carrier protein] => 3-Oxodecanoyl-[acp]. Octanoyl-[acp] + Malonyl-[acyl-carrier protein] <=> 3-Oxodecanoyl-[acp] + CO2 + Acyl-carrier protein (R04960, EC 2.3.1.179, 2.3.1.85). Catalysed by fatty acid synthase, animal type: FASN; 3-oxoacyl-[acyl-carrier-protein] synthase II: OXSM.
(14) 3-Oxodecanoyl-[acp] <=> (3R)-3-Hydroxydecanoyl-[acyl-carrier protein]. (3R)-3-Hydroxydecanoyl-[acyl-carrier protein] + NADP+ <=> 3-Oxodecanoyl-[acp] + NADPH (R04534, EC 2.3.1.85, 1.1.1.-). Catalysed by fatty acid synthase, animal type: FASN; carbonyl reductase 4 / 3-oxoacyl-[acyl-carrier protein] reductase beta subunit: CBR4, 132434350.
(15) (3R)-3-Hydroxydecanoyl-[acyl-carrier protein] <=> trans-Dec-2-enoyl-[acp]. (3R)-3-Hydroxydecanoyl-[acyl-carrier protein] <=> trans-Dec-2-enoyl-[acp] + H2O (R04535, EC 2.3.1.85, 4.2.1.-). Catalysed by fatty acid synthase, animal type: FASN; 3-hydroxyacyl-thioester dehydratase, animal type: HTD2.
(16) trans-Dec-2-enoyl-[acp] <=> Decanoyl-[acp]. Decanoyl-[acp] + NADP+ <=> trans-Dec-2-enoyl-[acp] + NADPH + H+ (R04962, EC 2.3.1.85, 1.3.1.-). Catalysed by fatty acid synthase, animal type: FASN; mitochondrial enoyl-[acyl-carrier protein] reductase / trans-2-enoyl-CoA reductase: MECR.
(17) Decanoyl-[acp] + Malonyl-[acyl-carrier protein] => 3-Oxododecanoyl-[acp]. Decanoyl-[acp] + Malonyl-[acyl-carrier protein] <=> 3-Oxododecanoyl-[acp] + CO2 + Acyl-carrier protein (R04963, EC 2.3.1.179, 2.3.1.85). Catalysed by fatty acid synthase, animal type: FASN; 3-oxoacyl-[acyl-carrier-protein] synthase II: OXSM.
(18) 3-Oxododecanoyl-[acp] <=> (3R)-3-Hydroxydodecanoyl-[acyl-carrier protein]. (3R)-3-Hydroxydodecanoyl-[acyl-carrier protein] + NADP+ <=> 3-Oxododecanoyl-[acp] + NADPH + H+ (R04964, EC 2.3.1.85, 1.1.1.-). Catalysed by fatty acid synthase, animal type: FASN; carbonyl reductase 4 / 3-oxoacyl-[acyl-carrier protein] reductase beta subunit: CBR4, 132434350.
(19) (3R)-3-Hydroxydodecanoyl-[acyl-carrier protein] <=> trans-Dodec-2-enoyl-[acp]. (3R)-3-Hydroxydodecanoyl-[acyl-carrier protein] <=> trans-Dodec-2-enoyl-[acp] + H2O (R04965, EC 2.3.1.85, 4.2.1.-). Catalysed by fatty acid synthase, animal type: FASN; 3-hydroxyacyl-thioester dehydratase, animal type: HTD2.
(20) trans-Dodec-2-enoyl-[acp] <=> Dodecanoyl-[acyl-carrier protein]. Dodecanoyl-[acyl-carrier protein] + NADP+ <=> trans-Dodec-2-enoyl-[acp] + NADPH + H+ (R04725, EC 2.3.1.85, 1.3.1.-). Catalysed by fatty acid synthase, animal type: FASN; mitochondrial enoyl-[acyl-carrier protein] reductase / trans-2-enoyl-CoA reductase: MECR.
(21) Dodecanoyl-[acyl-carrier protein] + Malonyl-[acyl-carrier protein] => 3-Oxotetradecanoyl-[acp]. Dodecanoyl-[acyl-carrier protein] + Malonyl-[acyl-carrier protein] <=> 3-Oxotetradecanoyl-[acp] + CO2 + Acyl-carrier protein (R04726, EC 2.3.1.179, 2.3.1.85). Catalysed by fatty acid synthase, animal type: FASN; 3-oxoacyl-[acyl-carrier-protein] synthase II: OXSM.
(22) 3-Oxotetradecanoyl-[acp] <=> (3R)-3-Hydroxytetradecanoyl-[acyl-carrier protein]. (3R)-3-Hydroxytetradecanoyl-[acyl-carrier protein] + NADP+ <=> 3-Oxotetradecanoyl-[acp] + NADPH + H+ (R04566, EC 2.3.1.85, 1.1.1.-). Catalysed by fatty acid synthase, animal type: FASN; carbonyl reductase 4 / 3-oxoacyl-[acyl-carrier protein] reductase beta subunit: CBR4, 132434350.
(23) (3R)-3-Hydroxytetradecanoyl-[acyl-carrier protein] <=> trans-Tetradec-2-enoyl-[acp]. (3R)-3-Hydroxytetradecanoyl-[acyl-carrier protein] <=> trans-Tetradec-2-enoyl-[acp] + H2O (R04568, EC 2.3.1.85, 4.2.1.-). Catalysed by fatty acid synthase, animal type: FASN; 3-hydroxyacyl-thioester dehydratase, animal type: HTD2.
(24) trans-Tetradec-2-enoyl-[acp] <=> Tetradecanoyl-[acp]. Tetradecanoyl-[acp] + NADP+ <=> trans-Tetradec-2-enoyl-[acp] + NADPH + H+ (R04967, EC 2.3.1.85, 1.3.1.-). Catalysed by fatty acid synthase, animal type: FASN; mitochondrial enoyl-[acyl-carrier protein] reductase / trans-2-enoyl-CoA reductase: MECR.
(25) Tetradecanoyl-[acp] + Malonyl-[acyl-carrier protein] => 3-Oxohexadecanoyl-[acp]. Tetradecanoyl-[acp] + Malonyl-[acyl-carrier protein] <=> 3-Oxohexadecanoyl-[acp] + CO2 + Acyl-carrier protein (R04968, EC 2.3.1.179, 2.3.1.85). Catalysed by fatty acid synthase, animal type: FASN; 3-oxoacyl-[acyl-carrier-protein] synthase II: OXSM.
(26) 3-Oxohexadecanoyl-[acp] <=> (3R)-3-Hydroxypalmitoyl-[acyl-carrier protein]. (3R)-3-Hydroxypalmitoyl-[acyl-carrier protein] + NADP+ <=> 3-Oxohexadecanoyl-[acp] + NADPH + H+ (R04543, EC 2.3.1.85, 1.1.1.-). Catalysed by fatty acid synthase, animal type: FASN; carbonyl reductase 4 / 3-oxoacyl-[acyl-carrier protein] reductase beta subunit: CBR4, 132434350.
(27) (3R)-3-Hydroxypalmitoyl-[acyl-carrier protein] <=> trans-Hexadec-2-enoyl-[acp]. (3R)-3-Hydroxypalmitoyl-[acyl-carrier protein] <=> trans-Hexadec-2-enoyl-[acp] + H2O (R04544, EC 2.3.1.85, 4.2.1.-). Catalysed by fatty acid synthase, animal type: FASN; 3-hydroxyacyl-thioester dehydratase, animal type: HTD2.
(28) trans-Hexadec-2-enoyl-[acp] <=> Hexadecanoyl-[acp]. Hexadecanoyl-[acp] + NADP+ <=> trans-Hexadec-2-enoyl-[acp] + NADPH + H+ (R04970, EC 2.3.1.85, 1.3.1.-). Catalysed by fatty acid synthase, animal type: FASN; mitochondrial enoyl-[acyl-carrier protein] reductase / trans-2-enoyl-CoA reductase: MECR.

Fatty acid biosynthesis, initiation (module M00082, complete in this genome)
(1) Acetyl-CoA <=> Malonyl-CoA. ATP + Acetyl-CoA + HCO3- <=> ADP + Orthophosphate + Malonyl-CoA (R00742, EC 6.4.1.2). Catalysed by acetyl-CoA carboxylase / biotin carboxylase 2: ACACB (132435955); acetyl-CoA carboxylase / biotin carboxylase 1: ACACA (132414728).
(2) Malonyl-CoA => Malonyl-[acyl-carrier protein]. Malonyl-CoA + Acyl-carrier protein <=> CoA + Malonyl-[acyl-carrier protein] (R01626, EC 2.3.1.39, 2.3.1.85). Catalysed by [acyl-carrier-protein] S-malonyltransferase: MCAT (132434140); fatty acid synthase, animal type: FASN.
(3) From the substrate of step 1: Acetyl-CoA => Acetyl-[acyl-carrier protein]. Acetyl-CoA + Acyl-carrier protein <=> CoA + Acetyl-[acyl-carrier protein] (R01624, EC 2.3.1.85). Catalysed by fatty acid synthase, animal type: FASN.
(4) Acetyl-[acyl-carrier protein] + Malonyl-[acyl-carrier protein] => Acetoacetyl-[acp]. Reaction R04355 (FASN, OXSM), as in step 1 of module M00083.

Further reactions
* Hexadecanoic acid => Palmitoyl-CoA. ATP + Hexadecanoic acid + CoA <=> AMP + Palmitoyl-CoA + Diphosphate (R01280, EC 6.2.1.3). Catalysed by long-chain-fatty-acid---CoA ligase: ACSL1 (132417552), ACSL4 (132418830), ACSL6 (132423307), ACSL3 (132428337), ACSL5 (132439601); long-chain-fatty-acid---CoA ligase: ACSBG1 (132420783), ACSBG2 (132422686).
* Acyl-[acyl-carrier protein] + Malonyl-[acyl-carrier protein] => 3-Oxoacyl-[acyl-carrier protein]. Acyl-[acyl-carrier protein] + Malonyl-[acyl-carrier protein] <=> 3-Oxoacyl-[acyl-carrier protein] + CO2 + Acyl-carrier protein (R02768, EC 2.3.1.179). Catalysed by 3-oxoacyl-[acyl-carrier-protein] synthase II: OXSM.
* 3-Oxoacyl-[acyl-carrier protein] <=> (3R)-3-Hydroxyacyl-[acyl-carrier protein]. (3R)-3-Hydroxyacyl-[acyl-carrier protein] + NADP+ <=> 3-Oxoacyl-[acyl-carrier protein] + NADPH + H+ (R02767, EC 1.1.1.-). Catalysed by carbonyl reductase 4 / 3-oxoacyl-[acyl-carrier protein] reductase beta subunit: CBR4, 132434350.
* (3R)-3-Hydroxyacyl-[acyl-carrier protein] <=> trans-2,3-Dehydroacyl-[acyl-carrier protein]. (3R)-3-Hydroxyacyl-[acyl-carrier protein] <=> trans-2,3-Dehydroacyl-[acyl-carrier protein] + H2O (R10208, EC 4.2.1.-). Catalysed by 3-hydroxyacyl-thioester dehydratase, animal type: HTD2.
* trans-2,3-Dehydroacyl-[acyl-carrier protein] <=> Acyl-[acyl-carrier protein]. Acyl-[acyl-carrier protein] + NADP+ <=> trans-2,3-Dehydroacyl-[acyl-carrier protein] + NADPH + H+ (R01404, EC 1.3.1.-). Catalysed by fatty acid synthase, animal type: FASN; mitochondrial enoyl-[acyl-carrier protein] reductase / trans-2-enoyl-CoA reductase: MECR.
* Hexadecanoyl-[acp] + Malonyl-[acyl-carrier protein] => 3-Oxostearoyl-[acp]. Hexadecanoyl-[acp] + Malonyl-[acyl-carrier protein] <=> 3-Oxostearoyl-[acp] + Acyl-carrier protein + CO2 (R07762, EC 2.3.1.179). Catalysed by 3-oxoacyl-[acyl-carrier-protein] synthase II: OXSM.
* Tetradecanoyl-[acp] => Tetradecanoic acid. Tetradecanoyl-[acp] + H2O <=> Acyl-carrier protein + Tetradecanoic acid (R08159, EC 3.1.2.14). Catalysed by fatty acid synthase, animal type: FASN.
* Hexadecanoyl-[acp] => Hexadecanoic acid. Hexadecanoyl-[acp] + H2O <=> Acyl-carrier protein + Hexadecanoic acid (R01706, EC 2.3.1.85). Catalysed by fatty acid synthase, animal type: FASN.
* Malonyl-CoA + Acetyl-CoA => Long-chain fatty acid. Acetyl-CoA + n Malonyl-CoA + 2n NADPH + 2n H+ <=> Long-chain fatty acid + n CO2 + 2n NADP+ + (n+1) CoA + n H2O (R05188, EC 2.3.1.85). Catalysed by fatty acid synthase, animal type: FASN.
* Long-chain fatty acid => Long-chain acyl-CoA. ATP + Long-chain fatty acid + CoA <=> AMP + Diphosphate + Long-chain acyl-CoA (R00390, EC 6.2.1.3). Catalysed by long-chain-fatty-acid---CoA ligase: ACSL1, ACSL4, ACSL6, ACSL3, ACSL5; long-chain-fatty-acid---CoA ligase: ACSBG1, ACSBG2.
* Malonate => Malonyl-CoA. ATP + Malonate + CoA <=> AMP + Diphosphate + Malonyl-CoA (R12300, EC 6.2.1.76, 6.2.1.-). Catalysed by malonyl-CoA/methylmalonyl-CoA synthetase: ACSF3 (132415764).

Other genes on the map
* HSD17B8 (132431577): (RefSeq) (3R)-3-hydroxyacyl-CoA dehydrogenase isoform X1 [K13370; EC 1.1.1.62, 1.1.1.239]

Modules complete in this genome
* beta-Oxidation, acyl-CoA synthesis (M00086)
* Fatty acid biosynthesis, initiation (M00082)
* Fatty acid biosynthesis, elongation (M00083)
* Fatty acid biosynthesis in mitochondria, animals (M00873)
